Pathway: Proteasome - Plasmodium malariae
KEGG pathway pmal03050
Organism: Plasmodium malariae (Eukaryotes > Protists > Alveolates > Apicomplexans)
Derived from the reference map by orthology, which does not show that the pathway is active here.
Class: Genetic Information Processing > Folding, sorting and degradation

Genes:
RPN3 (PMUG01_12026700): 26S proteasome regulatory subunit RPN3, putative [K03033]
PMUG01_08038300: 26S proteasome non-ATPase regulatory subunit 9, putative [K06693]
RPN5 (PMUG01_00050200): 26S proteasome regulatory subunit p55, putative [K03035]
RPN6 (PMUG01_13056000): 26S proteasome regulatory subunit RPN6, putative [K03036]
RPN7 (PMUG01_09038400): 26S proteasome regulatory subunit RPN7, putative [K03037]
RPN8 (PMUG01_07024400): 26S proteasome regulatory subunit RPN8, putative [K03038]
RPN9 (PMUG01_10041700): 26S proteasome regulatory subunit RPN9, putative [K03039]
RPN11 (PMUG01_11018100): 26S proteasome regulatory subunit RPN11, putative [K03030]
RPN12 (PMUG01_08043900): 26S proteasome regulatory subunit RPN12, putative [K03031]
PMUG01_03028200: conserved Plasmodium protein, unknown function [K10881]
RPN10 (PMUG01_01024100): 26S proteasome regulatory subunit RPN10, putative [K03029]
RPN1 (PMUG01_04026500): 26S proteasome regulatory subunit RPN1, putative [K03028]
RPN2 (PMUG01_12050600): 26S proteasome regulatory subunit RPN2, putative [K03032]
PMUG01_13044400: 26S proteasome regulatory subunit RPN13, putative [K06691]
RPT1 (PMUG01_14028200): 26S protease regulatory subunit 7, putative [K03061]
RPT2 (PMUG01_08024200): 26S protease regulatory subunit 4, putative [K03062]
RPT6 (PMUG01_14082100): 26S protease regulatory subunit 8, putative [K03066]
RPT4 (PMUG01_14023100): 26S protease regulatory subunit 10B, putative [K03064]
RPT5 (PMUG01_09039600): 26S protease regulatory subunit 6A, putative [K03065]
RPT3 (PMUG01_05030100): 26S protease regulatory subunit 6B, putative [K03063]
PA28 (PMUG01_07019300): subunit of proteaseome activator complex, putative [K06697]
PMUG01_01024400: proteasome subunit alpha type-6, putative [K02730; EC 3.4.25.1]
PMUG01_11054300: proteasome subunit alpha type-2, putative [K02726; EC 3.4.25.1]
PMUG01_11032000: proteasome subunit alpha type-4, putative [K02728; EC 3.4.25.1]
PMUG01_11031900: proteasome subunit alpha type-7, putative [K02731; EC 3.4.25.1]
PMUG01_02022000: proteasome subunit alpha type-5, putative [K02729; EC 3.4.25.1]
PMUG01_12079700: proteasome subunit alpha type-1, putative [K02725; EC 3.4.25.1]
PMUG01_08039100: proteasome subunit alpha type-3, putative [K02727; EC 3.4.25.1]
PMUG01_07043600: proteasome subunit beta type-6, putative [K02738; EC 3.4.25.1]
PMUG01_12036400: proteasome subunit beta type-7, putative [K02739; EC 3.4.25.1]
PMUG01_02015800: proteasome subunit beta type-3, putative [K02735; EC 3.4.25.1]
PMUG01_12046000: proteasome subunit beta type-2, putative [K02734; EC 3.4.25.1]
PMUG01_08027400: proteasome subunit beta type-5, putative [K02737; EC 3.4.25.1]
PMUG01_10026300: proteasome subunit beta type-1, putative [K02732; EC 3.4.25.1]
PMUG01_01028000: proteasome subunit beta type-4, putative [K02736; EC 3.4.25.1]
